MapMan bin: Amino acid metabolism > biosynthesis > shikimate family > tryptophan > tryptophan synthase heterodimer
Species: Solanum lycopersicum
Database: MapMan bin assignment (PLAZA 5.0)
Identifier: 4.1.5.3.5
Parent bin: Amino acid metabolism > biosynthesis > shikimate family > tryptophan
Child terms with annotated genes: Amino acid metabolism > biosynthesis > shikimate family > tryptophan > tryptophan synthase heterodimer > subunit alpha (1); Amino acid metabolism > biosynthesis > shikimate family > tryptophan > tryptophan synthase heterodimer > subunit beta (2)

Amino acid metabolism > biosynthesis > shikimate family > tryptophan > tryptophan synthase heterodimer > subunit alpha (1):
LOC101255433

Amino acid metabolism > biosynthesis > shikimate family > tryptophan > tryptophan synthase heterodimer > subunit beta (2):
LOC101254921, LOC101256529
